Pathway: Glycerophospholipid metabolism - Candidatus Pseudomonas adelgestsugas
KEGG pathway pade00564
Organism: Candidatus Pseudomonas adelgestsugas (Prokaryotes > Bacteria > other Gammaproteobacteria > Pseudomonas)
Genes are placed on KEGG's reference pathway by orthology. The organism may not use every step.
Class: Metabolism > Lipid metabolism

## Phosphatidylethanolamine (PE) biosynthesis, PA => PS => PE (module M00093, complete in this genome)
Step 1: Phosphatidate => CDP-diacylglycerol. CTP + Phosphatidate <=> Diphosphate + CDP-diacylglycerol (R01799, EC 2.7.7.41). Catalysed by phosphatidate cytidylyltransferase: cdsA (C3B55_00766).
Step 2: CDP-diacylglycerol => Phosphatidylserine. CDP-diacylglycerol + L-Serine <=> CMP + Phosphatidylserine (R01800, EC 2.7.8.8). Catalysed by CDP-diacylglycerol---serine O-phosphatidyltransferase: C3B55_00393.
Step 3: Phosphatidylserine => Phosphatidylethanolamine. Phosphatidylserine <=> Phosphatidylethanolamine + CO2 (R02055, EC 4.1.1.65). Catalysed by phosphatidylserine decarboxylase: psd (C3B55_00221).

## Further reactions
sn-Glycerol 3-phosphate <=> Glycerone phosphate. sn-Glycerol 3-phosphate + NAD+ <=> Glycerone phosphate + NADH + H+ (R00842, EC 1.1.1.94). Catalysed by glycerol-3-phosphate dehydrogenase (NAD(P)+): gpsA (C3B55_00651).
sn-Glycerol 3-phosphate <=> Glycerone phosphate. sn-Glycerol 3-phosphate + NADP+ <=> Glycerone phosphate + NADPH + H+ (R00844, EC 1.1.1.94). Catalysed by glycerol-3-phosphate dehydrogenase (NAD(P)+): gpsA.
CDP-diacylglycerol => Phosphatidylglycerophosphate. CDP-diacylglycerol + sn-Glycerol 3-phosphate <=> CMP + Phosphatidylglycerophosphate (R01801, EC 2.7.8.5). Catalysed by CDP-diacylglycerol---glycerol-3-phosphate 3-phosphatidyltransferase: pgsA (C3B55_00592).

## Modules complete in this genome
Phosphatidylethanolamine (PE) biosynthesis, PA => PS => PE (M00093)
